Organism: Nocardia alba. Proteins placed by automatic annotation (unreviewed entries).

Other members. Genes: DFR71_1970 (A0A4R1G3N1)

Pathway: cell wall polysaccharide biosynthesis (cell wall biogenesis) in Nocardia alba.
